RNA biosynthesis > RNA polymerase II-dependent transcription > transcription initiation > TATA box-binding protein (TBP) regulation > NC2 regulator heterodimer > component beta
Oryza sativa Kitaake, MapMan bin assignment (PLAZA 5.0)

Identifier: 15.3.3.6.1.2
Parent bin: RNA biosynthesis > RNA polymerase II-dependent transcription > transcription initiation > TATA box-binding protein (TBP) regulation > NC2 regulator heterodimer

Genes assigned to this bin (1):
- OsKitaake08g138100
